MapMan bin: Protein modification > phosphorylation > TKL protein kinase superfamily > receptor-like protein kinase (RLCK-V)
Species: Lolium perenne
Database: MapMan bin assignment (PLAZA 5.0)
Identifier: 18.4.1.35
Parent bin: Protein modification > phosphorylation > TKL protein kinase superfamily

Genes assigned to this bin (11):
- V3.Lp_chr1_0G10216
- V3.Lp_chr1_0G16342
- V3.Lp_chr1_0G19678
- V3.Lp_chr2_0G16798
- V3.Lp_chr3_0G13572
- V3.Lp_chr3_0G14296
- V3.Lp_chr3_0G15874
- V3.Lp_chr4_0G23930
- V3.Lp_chr4_0G27528
- V3.Lp_chr4_0G28472
- V3.Lp_chr6_0G10266
